Pyrimidine metabolism in Tetrapisispora phaffii
Subsystem of ecModel (Yeast-Species-GEMs, ec_Tetrapisispora_phaffii_GEM), a genome-scale metabolic model of Tetrapisispora phaffii. It holds 80 reactions and 29 genes.

reaction | equation | compartment | EC | gene rule | PMID
r_0227: ATPase, cytosolic | ATP [cytoplasm] + H2O [cytoplasm] → ADP [cytoplasm] + H+ [extracellular] + phosphate [cytoplasm] | several | 3.6.1.5, 3.6.3.6 | YND1 [G8BZV5_TETPH] | -
r_0250: carbamoyl-phosphate synthase (glutamine-hydrolysing) | 2 ATP + bicarbonate + H2O + L-glutamine → 2 ADP + carbamoyl phosphate + 2 H+ + L-glutamate + phosphate | cytoplasm | 2.1.3.2, 6.3.5.5 | URA2 [G8BY20_TETPH] and CPA2 [YJR109C] and CPA1 [G8BVM9_TETPH] | -
r_0214: aspartate carbamoyltransferase | carbamoyl phosphate + L-aspartate → H+ + N-carbamoyl-L-aspartate + phosphate | cytoplasm | 2.1.3.2, 6.3.5.5 | URA2 [G8BY20_TETPH] | -
r_0349_REV: dihydroorotase (reversible) | H+ + N-carbamoyl-L-aspartate → (S)-dihydroorotate + H2O | cytoplasm | 3.5.2.3 | URA4 [G8BQD8_TETPH] | -
r_0349: dihydroorotase | (S)-dihydroorotate + H2O → H+ + N-carbamoyl-L-aspartate | cytoplasm | 3.5.2.3 | URA4 [G8BQD8_TETPH] | -
r_0453No1: dihydoorotic acid dehydrogenase (No1) | (S)-dihydroorotate + fumarate + 3.268e-05 prot_G8BZ26 → orotate + succinate | cytoplasm | - | URA1 [G8BZ26_TETPH] | -
r_0820_REV: orotate phosphoribosyltransferase (reversible) | orotate + PRPP → diphosphate + orotidine 5'-(dihydrogen phosphate) | cytoplasm | 2.4.2.10 | URA5 [YML106W] or URA10 [G8BXB8_TETPH] | -
r_0820: orotate phosphoribosyltransferase | diphosphate + orotidine 5'-(dihydrogen phosphate) → orotate + PRPP | cytoplasm | 2.4.2.10 | URA5 [YML106W] or URA10 [G8BXB8_TETPH] | -
r_1074: uracil phosphoribosyltransferase | PRPP + uracil → diphosphate + UMP | cytoplasm | 2.4.2.9 | FUR1 [G8BV96_TETPH] | -
r_1072No1: UMP kinase (No1) | ATP + UMP + 1.4775e-06 prot_G8C1E2 → ADP + UDP | cytoplasm | - | URA6 [G8C1E2_TETPH] | -
r_0821No1: orotidine-5'-phosphate decarboxylase (No1) | H+ + orotidine 5'-(dihydrogen phosphate) + 4.8733e-07 prot_G8C1L9 → CO2 + UMP | cytoplasm | - | URA3 [G8C1L9_TETPH] | -
r_0318: cytosine deaminase | cytosine + H+ + H2O → ammonium + uracil | cytoplasm | 3.5.4.1 | FCY1 [G8BNG2_TETPH] | -
r_0788: nucleoside diphosphatase | ADP + H2O → AMP + H+ + phosphate | cytoplasm | 3.6.1.5 | YND1 [G8BZV5_TETPH] | -
r_0789: nucleoside diphosphatase | GDP + H2O → GMP + H+ + phosphate | cytoplasm | 3.6.1.5 | YND1 [G8BZV5_TETPH] | -
r_0790: nucleoside diphosphatase | H2O + UDP → H+ + phosphate + UMP | cytoplasm | 3.6.1.5 | YND1 [G8BZV5_TETPH] | -
r_0804: nucleoside triphosphatase | GTP + H2O → GDP + H+ + phosphate | cytoplasm | 3.6.1.5 | FUN12 [G8C0Z3_TETPH] or DNM1 [G8BU10_TETPH] or YND1 [G8BZV5_TETPH] | -
r_4045: uridine hydrolase | H2O + uridine → D-ribose + uracil | cytoplasm | 3.2.2.3 | URH1 [G8BTS6_TETPH] | -
r_0315No1: cytidine kinase (GTP) (No1) | cytidine + GTP + 8.6806e-05 prot_G8BT35 → CMP + GDP + H+ | cytoplasm | - | URK1 [G8BT35_TETPH] | -
r_0800No1: nucleoside diphosphate kinase (No1) | ATP + GDP + 1.3323e-07 prot_G8BRN2 → ADP + GTP | cytoplasm | - | YNK1 [G8BRN2_TETPH] | -
r_0811No1: nucleoside-diphosphate kinase (ATP:UDP) (No1) | ATP + UDP + 1.3323e-07 prot_G8BRN2 → ADP + UTP | cytoplasm | - | YNK1 [G8BRN2_TETPH] | -
r_0805: nucleoside triphosphatase | H2O + UTP → H+ + phosphate + UDP | cytoplasm | 3.6.1.5 | YND1 [G8BZV5_TETPH] | -
r_0306No1: CTP synthase (glutamine) (No1) | ATP + H2O + L-glutamine + UTP + 4.5687e-05 prot_G8BTB4 → ADP + CTP + 2 H+ + L-glutamate + phosphate | cytoplasm | - | URA7 [G8BTB4_TETPH] | -
r_0806: nucleoside triphosphatase | CTP + H2O → CDP + H+ + phosphate | cytoplasm | 3.6.1.5 | YND1 [G8BZV5_TETPH] | -
r_0792: nucleoside diphosphatase | CDP + H2O → CMP + H+ + phosphate | cytoplasm | 3.6.1.5 | YND1 [G8BZV5_TETPH] | -
r_0795No1: nucleoside diphosphate kinase (No1) | ATP + CDP + 1.3323e-07 prot_G8BRN2 → ADP + CTP | cytoplasm | - | YNK1 [G8BRN2_TETPH] | -
arm_r_0976: ribonucleotide reductase (arm) | CDP + TRX1 → pmet_r_0976 | cytoplasm | - | RNR1 [G8BZ90_TETPH] or RNR3 [YIL066C] or RNR2 [G8C109_TETPH] | -
r_0976No1: ribonucleotide reductase (No1) | 0.00095785 prot_G8BZ90 + pmet_r_0976 → dCDP + H2O + TRX1 disulphide | cytoplasm | - | RNR1 [G8BZ90_TETPH] | -
r_0797No1: nucleoside diphosphate kinase (No1) | ATP + dCDP + 1.3323e-07 prot_G8BRN2 → ADP + dCTP | cytoplasm | - | YNK1 [G8BRN2_TETPH] | -
r_0327: dCTP deaminase | dCTP + H+ + H2O → ammonium + dUTP | cytoplasm | 3.5.4.12 | DCD1 [G8BUC2_TETPH] | -
r_0364No1: dUTP diphosphatase (No1) | dUTP + H2O + 6.1866e-07 prot_G8C1G5 → diphosphate + dUMP + H+ | cytoplasm | - | HAM1 [G8C1G5_TETPH] | -
r_1045: thymidylate synthase | 5,10-methylenetetrahydrofolate + dUMP → dihydrofolic acid + dTMP | cytoplasm | 2.1.1.45 | CDC21 [G8BYM5_TETPH] | -
r_0363: dTMP kinase | ATP + dTMP → ADP + dTDP | cytoplasm | 2.7.4.9 | CDC8 [G8BUP5_TETPH] | -
r_0799No1: nucleoside diphosphate kinase (No1) | ATP + dTDP + 2.0886e-05 prot_G8BRN2 → ADP + dTTP | cytoplasm | - | YNK1 [G8BRN2_TETPH] | -
r_0326_REV: dCMP deaminase (reversible) | ammonium + dUMP → dCMP + H+ + H2O | cytoplasm | 3.5.4.12 | DCD1 [G8BUC2_TETPH] | -
r_0326: dCMP deaminase | dCMP + H+ + H2O → ammonium + dUMP | cytoplasm | 3.5.4.12 | DCD1 [G8BUC2_TETPH] | -
r_1079No1: uridylate kinase (dUMP) (No1) | ATP + dUMP + 4.7893e-05 prot_G8C1E2 → ADP + dUDP | cytoplasm | - | URA6 [G8C1E2_TETPH] | -
r_0803No1: nucleoside diphosphate kinase (No1) | ATP + dUDP + 1.3323e-07 prot_G8BRN2 → ADP + dUTP | cytoplasm | - | YNK1 [G8BRN2_TETPH] | -
r_0803_REVNo1: nucleoside diphosphate kinase (reversible) (No1) | ADP + dUTP + 2.0886e-05 prot_G8BRN2 → ATP + dUDP | cytoplasm | - | YNK1 [G8BRN2_TETPH] | -
r_0976No2: ribonucleotide reductase (No2) | 0.00095785 prot_G8C109 + pmet_r_0976 → dCDP + H2O + TRX1 disulphide | cytoplasm | - | RNR2 [G8C109_TETPH] | -
r_0307No1: CTP synthase (NH3) (No1) | ammonium + ATP + UTP + 4.5687e-05 prot_G8BTB4 → ADP + CTP + 2 H+ + phosphate | cytoplasm | - | URA7 [G8BTB4_TETPH] | -
r_0943No1: purine-nucleoside phosphorylase (No1) | nicotinamide ribose + phosphate + 4.9603e-06 prot_G8BU17 + 4.9603e-06 prot_G8BTS6 + 4.9603e-06 prot_G8BUI3 → alpha-D-ribose 1-phosphate(2-) + H+ + nicotinamide | cytoplasm | - | URH1 [G8BTS6_TETPH] and MEU1 [G8BU17_TETPH] and PNP1 [G8BUI3_TETPH] | -
r_0949_REVNo1: guanosine phosphorylase (reversible) (No1) | alpha-D-ribose 1-phosphate(2-) + guanine + 1.7581e-06 prot_G8BUI3 → guanosine + phosphate | cytoplasm | - | PNP1 [G8BUI3_TETPH] | -
r_0949No1: guanosine phosphorylase (No1) | guanosine + phosphate + 4.7081e-06 prot_G8BUI3 → alpha-D-ribose 1-phosphate(2-) + guanine | cytoplasm | - | PNP1 [G8BUI3_TETPH] | -
r_0951_REVNo1: inosine phosphorylase (reversible) (No1) | alpha-D-ribose 1-phosphate(2-) + hypoxanthine + 2.1872e-06 prot_G8BUI3 → inosine + phosphate | cytoplasm | - | PNP1 [G8BUI3_TETPH] | -
r_0951No1: inosine phosphorylase (No1) | inosine + phosphate + 2.3343e-06 prot_G8BUI3 → alpha-D-ribose 1-phosphate(2-) + hypoxanthine | cytoplasm | - | PNP1 [G8BUI3_TETPH] | -
arm_r_0974: ribonucleotide reductase (arm) | ADP + TRX1 → pmet_r_0974 | cytoplasm | - | RNR1 [G8BZ90_TETPH] or RNR3 [YIL066C] or RNR2 [G8C109_TETPH] | -
r_0974No1: ribonucleotide reductase (No1) | pmet_r_0974 + 0.00095785 prot_G8BZ90 → dADP + H2O + TRX1 disulphide | cytoplasm | - | RNR1 [G8BZ90_TETPH] | -
r_0796No1: nucleoside diphosphate kinase (No1) | ATP + dADP + 1.3323e-07 prot_G8BRN2 → ADP + dATP | cytoplasm | - | YNK1 [G8BRN2_TETPH] | -
r_0974No2: ribonucleotide reductase (No2) | pmet_r_0974 + 0.00095785 prot_G8C109 → dADP + H2O + TRX1 disulphide | cytoplasm | - | RNR2 [G8C109_TETPH] | -
arm_r_0975: ribonucleotide reductase (arm) | ADP + TRX1 → pmet_r_0975 | nucleus | - | RNR1 [G8BZ90_TETPH] or RNR3 [YIL066C] or RNR2 [G8C109_TETPH] | -
r_0975No1: ribonucleotide reductase (No1) | 0.00095785 prot_G8BZ90 [cytoplasm] + pmet_r_0975 [nucleus] → dADP [nucleus] + H2O [nucleus] + TRX1 disulphide [nucleus] | several | - | RNR1 [G8BZ90_TETPH] | -
r_0975No2: ribonucleotide reductase (No2) | 0.00095785 prot_G8C109 [cytoplasm] + pmet_r_0975 [nucleus] → dADP [nucleus] + H2O [nucleus] + TRX1 disulphide [nucleus] | several | - | RNR2 [G8C109_TETPH] | -
arm_r_0977: ribonucleotide reductase (arm) | CDP + TRX1 → pmet_r_0977 | nucleus | - | RNR1 [G8BZ90_TETPH] or RNR3 [YIL066C] or RNR2 [G8C109_TETPH] | -
r_0977No1: ribonucleotide reductase (No1) | 0.00095785 prot_G8BZ90 [cytoplasm] + pmet_r_0977 [nucleus] → dCDP [nucleus] + H2O [nucleus] + TRX1 disulphide [nucleus] | several | - | RNR1 [G8BZ90_TETPH] | -
r_0977No2: ribonucleotide reductase (No2) | 0.00095785 prot_G8C109 [cytoplasm] + pmet_r_0977 [nucleus] → dCDP [nucleus] + H2O [nucleus] + TRX1 disulphide [nucleus] | several | - | RNR2 [G8C109_TETPH] | -
arm_r_0978: ribonucleotide reductase (arm) | GDP + TRX1 → pmet_r_0978 | cytoplasm | - | RNR1 [G8BZ90_TETPH] or RNR3 [YIL066C] or RNR2 [G8C109_TETPH] | -
r_0978No1: ribonucleotide reductase (No1) | 0.00095785 prot_G8BZ90 + pmet_r_0978 → dGDP + H2O + TRX1 disulphide | cytoplasm | - | RNR1 [G8BZ90_TETPH] | -
r_0798No1: nucleoside diphosphate kinase (No1) | ATP + dGDP + 1.3323e-07 prot_G8BRN2 → ADP + dGTP | cytoplasm | - | YNK1 [G8BRN2_TETPH] | -
r_0978No2: ribonucleotide reductase (No2) | 0.00095785 prot_G8C109 + pmet_r_0978 → dGDP + H2O + TRX1 disulphide | cytoplasm | - | RNR2 [G8C109_TETPH] | -
arm_r_0979: ribonucleotide reductase (arm) | GDP + TRX1 → pmet_r_0979 | nucleus | - | RNR1 [G8BZ90_TETPH] or RNR3 [YIL066C] or RNR2 [G8C109_TETPH] | -
r_0979No1: ribonucleotide reductase (No1) | 0.00095785 prot_G8BZ90 [cytoplasm] + pmet_r_0979 [nucleus] → dGDP [nucleus] + H2O [nucleus] + TRX1 disulphide [nucleus] | several | - | RNR1 [G8BZ90_TETPH] | -
r_0979No2: ribonucleotide reductase (No2) | 0.00095785 prot_G8C109 [cytoplasm] + pmet_r_0979 [nucleus] → dGDP [nucleus] + H2O [nucleus] + TRX1 disulphide [nucleus] | several | - | RNR2 [G8C109_TETPH] | -
r_1073No1: UMP kinase (No1) | ATP [nucleus] + UMP [nucleus] + 1.4775e-06 prot_G8C1E2 [cytoplasm] → ADP [nucleus] + UDP [nucleus] | several | - | URA6 [G8C1E2_TETPH] | -
arm_r_1077: uridine kinase (ATP:uridine) (arm) | ATP + uridine → pmet_r_1077 | cytoplasm | - | DAS2 [G8C0E9_TETPH] or URK1 [G8BT35_TETPH] | -
r_1077No1: uridine kinase (ATP:uridine) (No1) | pmet_r_1077 + 8.6806e-05 prot_G8C0E9 → ADP + H+ + UMP | cytoplasm | - | DAS2 [G8C0E9_TETPH] | -
r_1077No2: uridine kinase (ATP:uridine) (No2) | 8.6806e-05 prot_G8BT35 + pmet_r_1077 → ADP + H+ + UMP | cytoplasm | - | URK1 [G8BT35_TETPH] | -
arm_r_1078: uridine kinase (GTP:uridine) (arm) | GTP + uridine → pmet_r_1078 | cytoplasm | - | DAS2 [G8C0E9_TETPH] or URK1 [G8BT35_TETPH] | -
r_1078No1: uridine kinase (GTP:uridine) (No1) | 8.6806e-05 prot_G8C0E9 + pmet_r_1078 → GDP + H+ + UMP | cytoplasm | - | DAS2 [G8C0E9_TETPH] | -
r_1078No2: uridine kinase (GTP:uridine) (No2) | 8.6806e-05 prot_G8BT35 + pmet_r_1078 → GDP + H+ + UMP | cytoplasm | - | URK1 [G8BT35_TETPH] | -
r_1080No1: uridylate kinase (dUMP) (No1) | ATP [nucleus] + dUMP [nucleus] + 4.7893e-05 prot_G8C1E2 [cytoplasm] → ADP [nucleus] + dUDP [nucleus] | several | - | URA6 [G8C1E2_TETPH] | -
r_0676: L-allo-threonine dehydrogenase | L-allothreonine + NADP(+) → H+ + L-2-amino-3-oxobutanoate + NADPH | cytoplasm | 1.1.1.381 | YMR226C [G8BVF8_TETPH] | -
r_0676_REV: L-allo-threonine dehydrogenase (reversible) | H+ + L-2-amino-3-oxobutanoate + NADPH → L-allothreonine + NADP(+) | cytoplasm | 1.1.1.381 | YMR226C [G8BVF8_TETPH] | -
r_0690: L-serine dehydrogenase | L-serine + NADP(+) → H+ + L-alpha-formylglycine + NADPH | cytoplasm | 1.1.1.381 | YMR226C [G8BVF8_TETPH] | -
r_0793: nucleoside diphosphatase | H2O + IDP → H+ + IMP + phosphate | cytoplasm | 3.6.1.5 | YND1 [G8BZV5_TETPH] | -
r_0807: nucleoside triphosphatase | H2O + ITP → H+ + IDP + phosphate | cytoplasm | 3.6.1.5 | YND1 [G8BZV5_TETPH] | -
r_0801No1: nucleoside diphosphate kinase (No1) | ATP + IDP + 1.3323e-07 prot_G8BRN2 → ADP + ITP | cytoplasm | - | YNK1 [G8BRN2_TETPH] | -
r_0802No1: nucleoside diphosphate kinase (No1) | ATP + dIDP + 1.3323e-07 prot_G8BRN2 → ADP + dITP | cytoplasm | - | YNK1 [G8BRN2_TETPH] | -
r_0802_REVNo1: nucleoside diphosphate kinase (reversible) (No1) | ADP + dITP + 2.0886e-05 prot_G8BRN2 → ATP + dIDP | cytoplasm | - | YNK1 [G8BRN2_TETPH] | -
r_0950No1: guanosine phosphorylase (No1) | guanosine [mitochondrion] + phosphate [mitochondrion] + 4.7081e-06 prot_G8BUI3 [cytoplasm] → alpha-D-ribose 1-phosphate(2-) [mitochondrion] + guanine [mitochondrion] | several | - | PNP1 [G8BUI3_TETPH] | -
r_0950_REVNo1: guanosine phosphorylase (reversible) (No1) | alpha-D-ribose 1-phosphate(2-) [mitochondrion] + guanine [mitochondrion] + 1.7581e-06 prot_G8BUI3 [cytoplasm] → guanosine [mitochondrion] + phosphate [mitochondrion] | several | - | PNP1 [G8BUI3_TETPH] | -